A KEGG organism pathway
Organism: Archaeoglobus fulgidus DSM 8774 (Prokaryotes > Archaea > Methanobacteriota > Archaeoglobus)
Derived from the reference map by orthology, which does not show that the pathway is active here.

## Interactions and regulation (reference wiring, genes placed by orthology)
- AFULGI_00011360 [cheA] activates AFULGI_00004550 [cheY] group (AFULGI_00004550 [cheY], AFULGI_00011380 [cheY], AFULGI_00013540 [cheY], AFULGI_00014960 [cheY], AFULGI_00021570 [cheY], AFULGI_00025430 [cheY]) and AFULGI_00011370 [cheB] by phosphorylation.
- AFULGI_00011370 [cheB] activates and inhibits AFULGI_00011300 [mcp] by demethylation.
- AFULGI_00011300 [mcp] activates the complex of AFULGI_00011400 [cheW] + AFULGI_00011360 [cheA].
- AFULGI_00004550 [cheY] group dissociates from AFULGI_00011350 [cheC].
- AFULGI_00011350 [cheC] binds AFULGI_00011340 [cheD].
- AFULGI_00011340 [cheD] activates AFULGI_00011300 [mcp].
- AFULGI_00011330 [cheR] activates and inhibits AFULGI_00011300 [mcp] by methylation.

## Genes
- AFULGI_00011300: PAS domain protein S-box [K03406]
- AFULGI_00011360: Chemotaxis protein histidine kinase [K03407; EC 2.7.13.3]
- AFULGI_00011400: Chemotaxis signal transduction protein [K03408]
- AFULGI_00004550: Response regulator [K03413]
- AFULGI_00011380: Response regulator [K03413]
- AFULGI_00013540: Response regulator [K03413]
- AFULGI_00014960: Response regulator [K03413]
- AFULGI_00021570: Response regulator [K03413]
- AFULGI_00025430: Response regulator [K03413]
- AFULGI_00011350: Chemotaxis protein CheC, inhibitor of MCP methylation [K03410]
- AFULGI_00011370: Chemotaxis response regulator [K03412; EC 3.1.1.61, 3.5.1.44]
- AFULGI_00011340: Chemotaxis protein, stimulates methylation of MCP protein [K03411; EC 3.5.1.44]
- AFULGI_00011330: Methylase of chemotaxis methyl-accepting protein [K00575; EC 2.1.1.80]

The pathway described above: Bacterial chemotaxis - Archaeoglobus fulgidus DSM 8774
KEGG pathway afg02030
Class: Cellular Processes > Cell motility
